# KEGG_CDP-DIACYLGLYCEROL--GLYCEROL-3-PHOSPHATE_3-PHOSPHATIDYLTRANSFERASE

Organism: Populus trichocarpa
Source: PlantGSEA

CDP-diacylglycerol--glycerol-3-phosphate 3-phosphatidyltransferase

Genes (2):
Potri.010G214900, Potri.008G046700
